Organism: Marinihelvus fidelis. Proteins placed by automatic annotation (unreviewed entries).

Sub-pathway: IMP from 5-formamido-1-(5-phospho-D-ribosyl)imidazole-4-carboxamide
Step 1 of 1: IMP cyclohydrolase (EC 3.5.4.10); phosphoribosylaminoimidazolecarboxamide formyltransferase (EC 2.1.2.3). Genes: purH (F3N42_11635, A0A5N0T7M3)
  IMP + H2O = 5-formamido-1-(5-phospho-D-ribosyl)imidazole-4-carboxamide [RHEA:18445]
  (6R)-10-formyltetrahydrofolate + 5-amino-1-(5-phospho-beta-D-ribosyl)imidazole-4-carboxamide = 5-formamido-1-(5-phospho-D-ribosyl)imidazole-4-carboxamide + (6S)-5,6,7,8-tetrahydrofolate [RHEA:22192]

Sub-pathway: N(1)-(5-phospho-D-ribosyl)glycinamide from 5-phospho-alpha-D-ribose 1-diphosphate
Step 1 of 2: amidophosphoribosyltransferase (EC 2.4.2.14). Genes: purF (F3N42_07790, A0A5N0TAR4)
  5-phospho-beta-D-ribosylamine + L-glutamate + diphosphate = 5-phospho-alpha-D-ribose 1-diphosphate + L-glutamine + H2O [RHEA:14905]
Step 2 of 2: phosphoribosylamine--glycine ligase (EC 6.3.4.13). Genes: purD (F3N42_11640, A0A5N0T936)
  5-phospho-beta-D-ribosylamine + glycine + ATP = N(1)-(5-phospho-beta-D-ribosyl)glycinamide + ADP + phosphate + H(+) [RHEA:17453]

Sub-pathway: N(2)-formyl-N(1)-(5-phospho-D-ribosyl)glycinamide from N(1)-(5-phospho-D-ribosyl)glycinamide (10-formyl THF route)
Step 1 of 1: phosphoribosylglycinamide formyltransferase 1 (EC 2.1.2.2). Genes: purN (F3N42_03425, A0A5N0TE84)
  N(1)-(5-phospho-beta-D-ribosyl)glycinamide + (6R)-10-formyltetrahydrofolate = N(2)-formyl-N(1)-(5-phospho-beta-D-ribosyl)glycinamide + (6S)-5,6,7,8-tetrahydrofolate + H(+) [RHEA:15053]

Sub-pathway: 5-amino-1-(5-phospho-D-ribosyl)imidazole from N(2)-formyl-N(1)-(5-phospho-D-ribosyl)glycinamide
Step 1 of 2: phosphoribosylformylglycinamidine synthase (EC 6.3.5.3). Genes: purL (F3N42_10410, A0A5N0T803)
  N(2)-formyl-N(1)-(5-phospho-beta-D-ribosyl)glycinamide + L-glutamine + ATP + H2O = 2-formamido-N(1)-(5-O-phospho-beta-D-ribosyl)acetamidine + L-glutamate + ADP + phosphate + H(+) [RHEA:17129]
Step 2 of 2: phosphoribosylformylglycinamidine cyclo-ligase (EC 6.3.3.1). Genes: purM (F3N42_03420, A0A5N0TEF1)
  2-formamido-N(1)-(5-O-phospho-beta-D-ribosyl)acetamidine + ATP = 5-amino-1-(5-phospho-beta-D-ribosyl)imidazole + ADP + phosphate + H(+) [RHEA:23032]

Sub-pathway: 5-amino-1-(5-phospho-D-ribosyl)imidazole-4-carboxylate from 5-amino-1-(5-phospho-D-ribosyl)imidazole (N5-CAIR route)
Step 2 of 2: 5-(carboxyamino)imidazole ribonucleotide mutase (EC 5.4.99.18). Genes: purE (F3N42_04605, A0A5N0TC21)
  5-carboxyamino-1-(5-phospho-D-ribosyl)imidazole + H(+) = 5-amino-1-(5-phospho-D-ribosyl)imidazole-4-carboxylate [RHEA:13193]

Sub-pathway: 5-amino-1-(5-phospho-D-ribosyl)imidazole-4-carboxamide from 5-amino-1-(5-phospho-D-ribosyl)imidazole-4-carboxylate
Step 1 of 2: phosphoribosylaminoimidazolesuccinocarboxamide synthase (EC 6.3.2.6). Genes: purC (F3N42_10700, A0A5N0T997)
  5-amino-1-(5-phospho-D-ribosyl)imidazole-4-carboxylate + L-aspartate + ATP = (2S)-2-[5-amino-1-(5-phospho-beta-D-ribosyl)imidazole-4-carboxamido]succinate + ADP + phosphate + 2 H(+) [RHEA:22628]
Step 2 of 2: adenylosuccinate lyase (EC 4.3.2.2). Genes: purB (F3N42_02800, A0A5N0TFI6)
  N(6)-(1,2-dicarboxyethyl)-AMP = fumarate + AMP [RHEA:16853]
  (2S)-2-[5-amino-1-(5-phospho-beta-D-ribosyl)imidazole-4-carboxamido]succinate = 5-amino-1-(5-phospho-beta-D-ribosyl)imidazole-4-carboxamide + fumarate [RHEA:23920]

Sub-pathway: formate from 10-formyl-5,6,7,8-tetrahydrofolate
Step 1 of 1: formyltetrahydrofolate deformylase (EC 3.5.1.10). Genes: purU (F3N42_04105, A0A5N0TJN4)
  (6R)-10-formyltetrahydrofolate + H2O = (6S)-5,6,7,8-tetrahydrofolate + formate + H(+) [RHEA:19833]

Not placed at a step:
Other members. Genes: F3N42_00945 (A0A5N0TGL3)

Pathway: IMP biosynthesis via de novo pathway (purine metabolism) in Marinihelvus fidelis.
